Pathway: Amino sugar and nucleotide sugar metabolism - Rickettsiales bacterium Ac37b
KEGG pathway rbt00520
Organism: Rickettsiales bacterium Ac37b (Prokaryotes > Bacteria > Alphaproteobacteria > unclassified Rickettsiales)
Genes are placed on KEGG's reference pathway by orthology. The organism may not use every step.
Class: Metabolism > Glycan biosynthesis and metabolism

UDP-MurNAc biosynthesis, Fru-6P => UDP-MurNAc (module M00995, complete in this genome):
1) D-Fructose 6-phosphate => D-Glucosamine 6-phosphate. L-Glutamine + D-Fructose 6-phosphate <=> L-Glutamate + D-Glucosamine 6-phosphate (R00768, EC 2.6.1.16). Catalysed by glutamine---fructose-6-phosphate transaminase (isomerizing): glmS (NOVO_05905).
2) D-Glucosamine 6-phosphate <=> alpha-D-Glucosamine 1-phosphate. alpha-D-Glucosamine 1-phosphate <=> D-Glucosamine 6-phosphate (R02060, EC 5.4.2.10). Catalysed by phosphoglucosamine mutase: glmM (NOVO_05045).
3) alpha-D-Glucosamine 1-phosphate => N-Acetyl-alpha-D-glucosamine 1-phosphate. Acetyl-CoA + alpha-D-Glucosamine 1-phosphate <=> CoA + N-Acetyl-alpha-D-glucosamine 1-phosphate (R05332, EC 2.3.1.157). Catalysed by bifunctional UDP-N-acetylglucosamine pyrophosphorylase / glucosamine-1-phosphate N-acetyltransferase: glmU (NOVO_05290).
4) N-Acetyl-alpha-D-glucosamine 1-phosphate => UDP-N-acetyl-alpha-D-glucosamine. UTP + N-Acetyl-alpha-D-glucosamine 1-phosphate <=> Diphosphate + UDP-N-acetyl-alpha-D-glucosamine (R00416, EC 2.7.7.23). Catalysed by bifunctional UDP-N-acetylglucosamine pyrophosphorylase / glucosamine-1-phosphate N-acetyltransferase: glmU.
5) UDP-N-acetyl-alpha-D-glucosamine => UDP-N-acetyl-3-(1-carboxyvinyl)-D-glucosamine. Phosphoenolpyruvate + UDP-N-acetyl-alpha-D-glucosamine <=> UDP-N-acetyl-3-(1-carboxyvinyl)-D-glucosamine + Orthophosphate (R00660, EC 2.5.1.7). Catalysed by UDP-N-acetylglucosamine 1-carboxyvinyltransferase: murA (NOVO_00750).
6) UDP-N-acetyl-3-(1-carboxyvinyl)-D-glucosamine => UDP-N-acetylmuramate. UDP-N-acetylmuramate + NAD+ <=> UDP-N-acetyl-3-(1-carboxyvinyl)-D-glucosamine + NADH + H+ (R03191, EC 1.3.1.98). Catalysed by UDP-N-acetylmuramate dehydrogenase: murB (NOVO_08250). Alternatively: UDP-N-acetylmuramate + NADP+ <=> UDP-N-acetyl-3-(1-carboxyvinyl)-D-glucosamine + NADPH + H+ (R03192, EC 1.3.1.98). Catalysed by UDP-N-acetylmuramate dehydrogenase: murB.

UDP-GlcA/GalA biosynthesis, UDP-Glc => UDP-GlcA => UDP-GalA (module M00999, complete in this genome):
1) UDP-glucose => UDP-glucuronate. UDP-glucose + H2O + 2 NAD+ <=> UDP-glucuronate + 2 NADH + 2 H+ (R00286, EC 1.1.1.22). Catalysed by UDPglucose 6-dehydrogenase: ywqF (NOVO_02840).
2) UDP-glucuronate <=> UDP-D-galacturonate (R01385, EC 5.1.3.6). Catalysed by UDP-glucuronate 4-epimerase: rfbB (NOVO_02270).

UDP-MurNAc biosynthesis, anhMurNAc => UDP-MurNAc (module M00996, partly present):
1) 1,6-Anhydro-N-acetyl-beta-muramate => N-Acetylmuramic acid 6-phosphate. ATP + 1,6-Anhydro-N-acetyl-beta-muramate + H2O <=> ADP + N-Acetylmuramic acid 6-phosphate (R12755, EC 2.7.1.170). Catalysed by anhydro-N-acetylmuramic acid kinase: anmK (NOVO_04335).
2) N-Acetylmuramic acid 6-phosphate => N-Acetylmuramate. Reaction R11785. No gene is listed for this step.
3) N-Acetylmuramate => N-Acetylmuramic acid alpha-1-phosphate. Reaction R11024. No gene is listed for this step.
4) N-Acetylmuramic acid alpha-1-phosphate => UDP-N-acetylmuramate. N-Acetylmuramic acid alpha-1-phosphate + UTP <=> UDP-N-acetylmuramate + Diphosphate (R11025, EC 2.7.7.99). Catalysed by N-acetyl-alpha-D-muramate 1-phosphate uridylyltransferase: NOVO_04485.

GDP-Man biosynthesis, Fru-6P => GDP-Man (module M01000, partly present):
1) D-Fructose 6-phosphate <=> D-Mannose 6-phosphate. D-Mannose 6-phosphate <=> D-Fructose 6-phosphate (R00772, EC 5.3.1.8). Catalysed by mannose-1-phosphate guanylyltransferase / mannose-6-phosphate isomerase: algA (NOVO_04940).
2) D-Mannose 6-phosphate <=> D-Mannose 1-phosphate. Reaction R01818. No gene is listed for this step.
3) D-Mannose 1-phosphate <=> GDP-mannose. GTP + D-Mannose 1-phosphate <=> Diphosphate + GDP-mannose (R00885, EC 2.7.7.13). Catalysed by mannose-1-phosphate guanylyltransferase / mannose-6-phosphate isomerase: algA.

Further reactions:
- D-Glucose 1-phosphate <=> UDP-glucose. UTP + D-Glucose 1-phosphate <=> Diphosphate + UDP-glucose (R00289, EC 2.7.7.9). Catalysed by UTP--glucose-1-phosphate uridylyltransferase: gtaB (NOVO_02845).
- Chitobiose => N-Acetyl-D-glucosamine. Chitobiose + H2O <=> 2 N-Acetyl-D-glucosamine (R00022, EC 3.2.1.52). Catalysed by beta-N-acetylhexosaminidase: NOVO_02265, ybbD_2 (NOVO_06805).
- alpha-D-Glucose 6-phosphate <=> beta-D-Fructose 6-phosphate (R02740, EC 5.3.1.9). Catalysed by glucose-6-phosphate isomerase: pgi (NOVO_04745).
- alpha-D-Glucose 6-phosphate <=> D-Fructose 6-phosphate (R13199, EC 5.3.1.9). Catalysed by glucose-6-phosphate isomerase: pgi.
- D-Glucose 1-phosphate => dTDP-glucose. dTTP + D-Glucose 1-phosphate <=> Diphosphate + dTDP-glucose (R02328, EC 2.7.7.24). Catalysed by glucose-1-phosphate thymidylyltransferase: rmlA (NOVO_01855).

Modules complete in this genome:
- UDP-GlcNAc biosynthesis, prokaryotes, Fru-6P => UDP-GlcNAc (M00909)
- UDP-MurNAc biosynthesis, Fru-6P => UDP-MurNAc (M00995)
- UDP-GlcA/GalA biosynthesis, UDP-Glc => UDP-GlcA => UDP-GalA (M00999)
